A KEGG organism pathway
Organism: Phascolarctobacterium faecium (Prokaryotes > Bacteria > other Bacillota > Phascolarctobacterium)
Derived from the reference map by orthology, which does not show that the pathway is active here.

[Interactions and regulation (reference wiring, genes placed by orthology)]
  yvqK activates Cob(II)alamin by binding.
  Cobamide coenzyme activates scpA_3/mutB_1.
  Cobamide coenzyme binds argK/PFJ30894_00876 [MMAA].
  argK/PFJ30894_00876 [MMAA] binds scpA_3/mutB_1.

[Genes]
  yvqK (PFJ30894_01714): Cob(I)yrinic acid a,c-diamide adenosyltransferase [K00798; EC 2.5.1.17]
  PFJ30894_00876: putative GTPase/MT1543 [K07588; EC 3.6.5.-]
  argK (PFJ30894_00908): putative GTPase ArgK [K07588; EC 3.6.5.-]
  scpA_3 (PFJ30894_00874): Methylmalonyl-CoA mutase [K01847; EC 5.4.99.2]
  mutB_1 (PFJ30894_00875): Methylmalonyl-CoA mutase large subunit [K01847; EC 5.4.99.2]
  metH (PFJ30894_02328): Methionine synthase [K00548; EC 2.1.1.13]

Name of this pathway: Cobalamin transport and metabolism - Phascolarctobacterium faecium
KEGG pathway pfac04980
Class: Organismal Systems > Digestive system
